Organism: Helianthus annuus
Source: MapMan bin assignment (PLAZA 5.0)

Genes assigned to this bin (7):
HanXRQChr05g0139311, HanXRQChr07g0200601, HanXRQChr08g0217191, HanXRQChr08g0225711, HanXRQChr10g0281161, HanXRQChr14g0455321, HanXRQChr15g0480541

MapMan bin: RNA biosynthesis > transcriptional regulation > GRF-GIF transcription factor complex > cofactor component GIF
Identifier: 15.5.50.2
Parent bin: RNA biosynthesis > transcriptional regulation > GRF-GIF transcription factor complex
